Enterococcus faecium isolate EFE10021

Carbohydrate-active enzymes of this genome, by CAZy family (locus or protein name [GenBank protein]).
Taxonomy ID: 1352
Lineage: cellular organisms; Bacteria; Bacillati; Bacillota; Bacilli; Lactobacillales; Enterococcaceae; Enterococcus
Glycoside Hydrolases (GH) in 49 proteins; GlycosylTransferases (GT) in 24 proteins; Polysaccharide Lyases (PL) in 2 proteins; Carbohydrate Esterases (CE) in 6 proteins; Auxiliary Activitys (AA) in 1 proteins; Carbohydrate-Binding Modules (CBM) in 7 proteins

GH1 (10): EFE1002_1641 [CUX99119.1]; EFE1002_1986 [CUX99464.1]; EFE1002_321 [CUX97799.1]; EFE1002_782 [CUX98260.1]; EFE1002_889 [CUX98367.1]; EFE1002_2075 [CUX99553.1]; EFE1002_550 [CUX98028.1]; EFE1002_273 [CUX97751.1]; EFE1002_318 [CUX97796.1]; EFE1002_574 [CUX98052.1]
GH2 (1): EFE1002_1116 [CUX98594.1]
GH3 (1): EFE1002_886 [CUX98364.1]
GH4 (2): EFE1002_1714 [CUX99192.1]; EFE1002_781 [CUX98259.1]
GH13 (4): EFE1002_1303 [CUX98781.1]; EFE1002_2449 [CUX99927.1]; EFE1002_317 [CUX97795.1]; EFE1002_396 [CUX97874.1]
GH23 (1): EFE1002_1620 [CUX99098.1]
GH28 (2): EFE1002_2261 [CUX99739.1]; EFE1002_2267 [CUX99745.1]
GH35 (1): EFE1002_891 (fragment) [CUX98369.1]
GH36 (2): EFE1002_1115 [CUX98593.1]; EFE1002_237 [CUX97715.1]
GH38 (1): EFE1002_2285 [CUX99763.1]
GH43 (1): EFE1002_2129 [CUX99607.1]
GH43+CBM91 (1): EFE1002_2263 [CUX99741.1]
GH51 (2): EFE1002_2135 [CUX99613.1]; EFE1002_2130 [CUX99608.1]
GH65 (2): EFE1002_357 [CUX97835.1]; EFE1002_2442 [CUX99920.1]
GH73 (3): EFE1002_388 [CUX97866.1]; EFE1002_2406 [CUX99884.1]; EFE1002_1516 [CUX98994.1]
GH73+CBM50 (1): EFE1002_1395 [CUX98873.1]
GH73+CBM50+CBM50+CBM50+CBM50+CBM50+CBM50 (1): EFE1002_2315 [CUX99793.1]
GH78 (2): EFE1002_252 [CUX97730.1]; EFE1002_1328 [CUX98806.1]
GH88 (1): EFE1002_911 [CUX98389.1]
GH92 (1): EFE1002_2288 [CUX99766.1]
GH105 (2): EFE1002_2268 [CUX99746.1]; EFE1002_185 [CUX97663.1]
GH123 (1): EFE1002_892 [CUX98370.1]
GH125 (1): EFE1002_2286 [CUX99764.1]
GH154 (1): EFE1002_910 [CUX98388.1]
GH170 (3): EFE1002_594 [CUX98072.1]; EFE1002_1411 [CUX98889.1]; EFE1002_553 [CUX98031.1]
GT1 (1): EFE1002_1710 [CUX99188.1]
GT2 (9): EFE1002_1818 [CUX99296.1]; EFE1002_338 [CUX97816.1]; EFE1002_808 [CUX98286.1]; EFE1002_812 [CUX98290.1]; EFE1002_224 [CUX97702.1]; EFE1002_1816 [CUX99294.1]; EFE1002_1797 [CUX99275.1]; EFE1002_1800 [CUX99278.1]; EFE1002_496 [CUX97974.1]
GT2+GT2 (1): EFE1002_1806 [CUX99284.1]
GT4 (3): EFE1002_1763 [CUX99241.1]; EFE1002_811 [CUX98289.1]; EFE1002_1762 [CUX99240.1]
GT8 (2): EFE1002_1229 [CUX98707.1]; EFE1002_1230 [CUX98708.1]
GT28 (1): EFE1002_1850 [CUX99328.1]
GT51 (3): EFE1002_2282 [CUX99760.1]; EFE1002_771 [CUX98249.1]; EFE1002_1384 [CUX98862.1]
GT119 (3): EFE1002_1475 [CUX98953.1]; EFE1002_1255 [CUX98733.1]; EFE1002_502 [CUX97980.1]
GTnc (1): EFE1002_1817 [CUX99295.1]
PL9 (1): EFE1002_481 [CUX97959.1]
PL33 (1): EFE1002_907 [CUX98385.1]
CE4 (3): EFE1002_707 [CUX98185.1]; EFE1002_902 [CUX98380.1]; EFE1002_899 [CUX98377.1]
CE8 (1): EFE1002_2265 [CUX99743.1]
CE9 (1): EFE1002_1528 [CUX99006.1]
CE12 (1): EFE1002_2278 [CUX99756.1]
AA10 (1): EFE1002_1777 [CUX99255.1]
CBM34+GH13 (1): EFE1002_1274 [CUX98752.1]
CBM50 (3): EFE1002_443 [CUX97921.1]; EFE1002_1447 [CUX98925.1]; EFE1002_1535 [CUX99013.1]